TCA cycle in Moraxella catarrhalis BBH18

Genome GCF_000092265.1 (Gammaproteobacteria); 11 of 16 orthologous groups present.

- GltA, Citrate synthase (COG0372; EC 2.3.3.16): MCR_RS00305 (WP_041786514.1, 429 aa)
- AcnB, Aconitase B (COG1049; EC 4.2.1.3): MCR_RS01835 (WP_003665285.1, 874 aa)
- IcdM, Isocitrate dehydrogenase (COG2838; EC 1.1.1.42): MCR_RS01525 (WP_013107713.1, 741 aa)
- LeuB, Isocitrate dehydrogenase (COG0473; EC 1.1.1.42): MCR_RS04640 (WP_003669574.1, 356 aa)
- SucA, 2-oxoglutarate dehydrogenase complex, dehydrogenase (E1) component (COG0567; EC 1.2.4.2): MCR_RS00330 (WP_013107638.1, 951 aa)
- SdhA, Succinate dehydrogenase, flavoprotein subunit (COG1053; EC 1.3.5.1): MCR_RS00320 (WP_003661012.1, 616 aa)
- SdhB/FrdB, Succinate dehydrogenase, Fe-S protein subunit (COG0479; EC 1.3.5.1): MCR_RS00325 (WP_003661014.1, 236 aa)
- TtdA, Fumarate hydratase class I, N-terminal domain (COG1951; EC 4.2.1.2): MCR_RS07885 (WP_003657350.1, 508 aa)
- FumA, Fumarate hydratase class I, C-terminal domain (COG1838; EC 4.2.1.2): MCR_RS07885 (WP_003657350.1, 508 aa)
- FumC, Fumarase hydratase, class II (COG0114; EC 4.2.1.2): MCR_RS04865 (WP_003663732.1, 462 aa)
- Mdh, Malate dehydrogenase (COG0039; EC 1.1.1.37): MCR_RS06535 (WP_013108120.1, 328 aa)
Not found in this genome: AcnA (COG1048), Icd (COG0538), SucD (COG0074), SucC (COG0045), AllD (COG2055)
